Ribosome 50S subunit in Halococcus dombrowskii H4

Genome GCF_022870485.1 (Euryarchaeota); 18 of 33 orthologous groups present.

- RplA, Ribosomal protein L1 (COG0081): MUK72_RS12245 (WP_004055436.1, 212 aa)
- RplB, Ribosomal protein L2 (COG0090): MUK72_RS02610 (WP_244703612.1, 237 aa)
- RplC, Ribosomal protein L3 (COG0087): MUK72_RS02625 (WP_244703615.1, 336 aa)
- RplD, Ribosomal protein L4 (COG0088): MUK72_RS02620 (WP_004054041.1, 247 aa)
- RplE, Ribosomal protein L5 (COG0094): MUK72_RS02560 (WP_244703594.1, 172 aa)
- RplF, Ribosomal protein L6P/L9E (COG0097): MUK72_RS02545 (WP_244703582.1, 182 aa)
- RplJ, Ribosomal protein L10 (COG0244): MUK72_RS12250 (WP_244701198.1, 346 aa)
- RplK, Ribosomal protein L11 (COG0080): MUK72_RS12235 (WP_244701195.1, 159 aa)
- RplM, Ribosomal protein L13 (COG0102): MUK72_RS12145 (WP_244701171.1, 144 aa)
- RplN, Ribosomal protein L14 (COG0093): MUK72_RS02575 (WP_004054032.1, 132 aa)
- RplO, Ribosomal protein L15 (COG0200): MUK72_RS02515 (WP_244703557.1, 170 aa)
- RplP, Ribosomal protein L16/L10AE (COG0197): MUK72_RS04040 (WP_004051608.1, 176 aa)
- RplR, Ribosomal protein L18 (COG0256): MUK72_RS02530 (WP_244703574.1, 193 aa)
- RplV, Ribosomal protein L22 (COG0091): MUK72_RS02600 (WP_244703606.1, 156 aa)
- RplW, Ribosomal protein L23 (COG0089): MUK72_RS02615 (WP_004054040.1, 83 aa)
- RplX, Ribosomal protein L24 (COG0198): MUK72_RS02570 (WP_244703598.1, 118 aa)
- RpmC, Ribosomal protein L29 (COG0255): MUK72_RS02590 (WP_004054035.1, 75 aa)
- RpmD, Ribosomal protein L30/L7E (COG1841): MUK72_RS02520 (WP_244703559.1, 154 aa)
Not found in this genome: RplI (COG0359), RplL (COG0222), RplQ (COG0203), RplS (COG0335), RplT (COG0292), RplU (COG0261), RplY (COG1825), RpmA (COG0211), RpmB (COG0227), RpmE (COG0254), RpmF (COG0333), RpmG (COG0267), RpmH (COG0230), RpmI (COG0291), RpmJ (COG0257)
